Vesicle trafficking > multi-pathway trafficking regulation > clathrin coated vesicle (CCV) machinery > TPLATE cargo co-adaptor complex > component TASH3
Chenopodium quinoa, MapMan bin assignment (MapMan store resource 546)

Identifier: 22.5.1.7.5
Parent bin: Vesicle trafficking > multi-pathway trafficking regulation > clathrin coated vesicle (CCV) machinery > TPLATE cargo co-adaptor complex

Genes assigned to this bin (2):
- aur62014286-ra
- aur62034148-ra
